gibberellin inactivation I (2β-hydroxylation)

Organism: Zea mays NC350
Source: MaizeGDB_E2P2_NC350 E2P2 pathway table (computationally predicted pathway/genome database)

Steps:
1. gibberellin A4 + 2-oxoglutarate + dioxygen => gibberellin A34 + succinate + CO2 (EC 1.14.11; RXN-6550)
   no enzyme is linked to this step in the database
2. gibberellin A34 + 2-oxoglutarate + dioxygen => H+ + gibberellin A34-catabolite + succinate + CO2 + H2O (EC 1.14.11; RXN-292)
   no enzyme is linked to this step in the database
3. gibberellin A9 + 2-oxoglutarate + dioxygen => gibberellin A51 + succinate + CO2 (EC 1.14.11; RXN-171)
   no enzyme is linked to this step in the database
4. gibberellin A51 + 2-oxoglutarate + dioxygen => H+ + gibberellin A51-catabolite + succinate + CO2 + H2O (EC 1.14.11; RXN-172)
   no enzyme is linked to this step in the database
5. gibberellin A20 + 2-oxoglutarate + dioxygen => gibberellin A29 + succinate + CO2 (EC 1.14.11; RXN-113)
   no enzyme is linked to this step in the database
6. gibberellin A29 + 2-oxoglutarate + dioxygen => H+ + gibberellin A29-catabolite + succinate + CO2 + H2O (EC 1.14.11; RXN-114)
   no enzyme is linked to this step in the database
7. gibberellin A1 + 2-oxoglutarate + dioxygen => gibberellin A8 + succinate + CO2 (EC 1.14.11.13; RXN-115)
   enzyme: gibberellin 2beta-dioxygenase, encoded by Zm00036ab079380, Zm00036ab123140, Zm00036ab135020, Zm00036ab156610, Zm00036ab253800, Zm00036ab278030, Zm00036ab291200, Zm00036ab292680, Zm00036ab301820, Zm00036ab304770, Zm00036ab348770, Zm00036ab379710, Zm00036ab381810, Zm00036ab425090
8. gibberellin A8 + 2-oxoglutarate + dioxygen => H+ + gibberellin A8-catabolite + succinate + CO2 + H2O (EC 1.14.11; RXN-118)
   no enzyme is linked to this step in the database
9. 2 H+ + gibberellin A44 (closed lactone form) + 2-oxoglutarate + dioxygen => gibberellin A98 + succinate + CO2 (EC 1.14.11; RXN-886)
   no enzyme is linked to this step in the database
10. gibberellin A53 + 2-oxoglutarate + dioxygen => gibberellin A97 + succinate + CO2 (EC 1.14.11; RXN-991)
   no enzyme is linked to this step in the database
11. gibberellin A12 + 2-oxoglutarate + dioxygen => gibberellin A110 + succinate + CO2 (EC 1.14.11; RXN-947)
   no enzyme is linked to this step in the database

Genes (14): Zm00036ab079380, Zm00036ab123140, Zm00036ab135020, Zm00036ab156610, Zm00036ab253800, Zm00036ab278030, Zm00036ab291200, Zm00036ab292680, Zm00036ab301820, Zm00036ab304770, Zm00036ab348770, Zm00036ab379710, Zm00036ab381810, Zm00036ab425090

Identifier: PWY-102
Synonyms: gibberellin 2β-hydroxylation
Pathway class: Gibberellin Degradation; Gibberellin Inactivation; Metabolic Clusters
Evidence in the reference record: experimental
References: PMID 10200325

Summary (from the reference record of this pathway):
General information: At the time of this review, over 130 fully characterized gibberellins (starting with GA1 [PMID 5638147]) have been identified in more than a hundred vascular plant species, seven bacteria and seven fungi [PMID 11986764]. Of these gibberellins only a few have biological activity. Many of the GAs identified early in the history of the discovery of these hormones are the ones which possess the highest biological activity. These include GA1, GA3, GA4, GA5, GA6 and GA7. GA1 is the most active GA for stem elongation in Zea mays and Pisum sativum, while GA4 is the most active GA in Cucurbitaceae and in Arabidopsis thaliana. GA3 (gibberellic acid), on the other hand, has been identified in more than 40 plants and is the major GA in the fungus Gibberella fujikuroi. GA3 is used commercially to promote seed germination, stem elongation and fruit growth. In Lolium, GA5 and GA6 have been shown to enhance flowering, whilst GA1 and GA4 enhanced stem elongation [PMID 12475622]. Gibberellins are diterpenes which, in higher plants, are synthesized in the plastids from glyceraldehyde-3-phosphate and pyruvate via the isopentenyl diphosphate (IPP). They all have either 19 or 20 carbon units grouped into either four or five ring systems (see C20 skeleton and C19 skeleton, respectively). The fifth ring is a lactone ring. GAs containing a tetracyclic ent-gibberellane structure (C20 skeleton) are called C20-GAs, whereas GAs containing a pentacyclic 20-nor-ent-gibberellane structure (C19 skeleton) are called C19-GAs. C20-GAs do not usually have biological activity but can be metabolized to active C19-GAs (note that not all C19-GAs are bioactive). Gibberellins are believed to be synthesized in young tissues of the shoot and also the developing seed. It is uncertain whether young root tissues also produce gibberellins. There is also some evidence that leaves may be the source of some biosynthesis. Active gibberellins show many physiological effects, each depending on the type of gibberellin present as well as the species of plant. Some of the physiological processes stimulated by gibberellins are: i) stimulation of stem elongation by stimulating cell division and elongation, ii) stimulation of bolting/flowering in response to long days, iii) interruption of seed dormancy in plants requiring stratification or light to induce germination, iv) stimulation of enzyme production (α-amylases) in germinating cereal grains for mobilization of seed reserves, v) induction of maleness in dioecious flowers (sex expression), vi) parthenocarpic (seedless) fruit development, and vii) delay of senescence in leaves and citrus fruits. Certain commercial chemicals which are used to stunt growth do so in part because they block the synthesis of gibberellins. Some of these chemicals are phosphon D, amo-1618, cycocel, ancymidol and paclobutrazol (more inhibitors of GA biosynthesis can be found in ). During active growth, the plant will maintain gibberellin homeostasis by metabolizing most gibberellins by rapid hydroxylation to inactive conjugates. Active gibberellin A3 is degraded much slower which helps to explain the symptoms observed in the disease bakanae caused by the rice pathogen Gibberella fujikuroi. This pathogen produces large amounts of GA3 which it secretes. Inactive conjugates might be stored or translocated via the phloem and xylem before their release (activation) at the proper time and in the proper tissue. This pathway and its enzymes: The irreversible deactivation of GAs is achieved by 2β-hydroxylation of the active form. This reaction is performed by dioxygenases known as gibberellin 2-oxidases (GA 2-oxidases) which are essential for effective regulation of GA concentration in planta. In some tissues such as the cotyledons and the testae of some developing seeds, 2β-hydroxylation is pushed further to form a ketone, hence giving rise to compounds known as 'GA-catabolites'. These catabolites appear as dicarboxylic acids with an open lactone ring. It has however been postulated that this open form might be artefactual and the result of the analytical procedure. Study of recombinant GA 2-oxidases expressed in E.coli showed that ketone formation is relatively inefficient and only occurs when the enzymes is present at high concentrations. Deactivation of gibberellins by 2β-hydroxylation is not observed in Gibberella fujikuroi.
